Butanoate metabolism in Alistipes indistinctus YIT 12060
Subsystem of AGORA2 Alistipes indistinctus YIT 12060, a genome-scale metabolic model of Alistipes indistinctus YIT 12060, version 2.01. It holds 3 reactions and 3 genes.

- (R)-Acetoin + CoA + NAD+ <-> Acetaldehyde + Acetyl-CoA + H+ + NADH in the cytosol. acetoin dehydrogenase complex (EC 2.3.1.190), encoded by unknown gene and g.27472.CDS.1860 and g.27472.CDS.1860 and unknown gene.
- ATP + Butyrate <-> ADP + Butanoyl phosphate in the cytosol. Butyrate kinase, reversible (EC 2.7.2.7), encoded by g.27472.CDS.2022.
- Butanoyl-CoA + phosphate <-> Butanoyl phosphate + CoA in the cytosol. Phosphate butyryltransferase (EC 2.3.1.19), encoded by g.27472.CDS.2217.